Organism: Flavobacterium petrolei. Proteins placed by automatic annotation (unreviewed entries).

Member: D-alanine--D-alanine ligase (EC 6.3.2.4). Genes: ddl (DR871_009795, A0A482TJD6)
  2 D-alanine + ATP = D-alanyl-D-alanine + ADP + phosphate + H(+) [RHEA:11224]
Member: UDP-N-acetylmuramate dehydrogenase (EC 1.3.1.98). Genes: murB (DR871_011480, A0A482TW47)
  UDP-N-acetyl-alpha-D-muramate + NADP(+) = UDP-N-acetyl-3-O-(1-carboxyvinyl)-alpha-D-glucosamine + NADPH + H(+) [RHEA:12248]
Member: glutamate racemase (EC 5.1.1.3). Genes: murI (DR871_002085, A0A482U264)
  L-glutamate = D-glutamate [RHEA:12813]
Member: UDP-N-acetylmuramoyl-L-alanine--D-glutamate ligase (EC 6.3.2.9). Genes: murD (DR871_001495, A0A482TXN5)
  UDP-N-acetyl-alpha-D-muramoyl-L-alanine + D-glutamate + ATP = UDP-N-acetyl-alpha-D-muramoyl-L-alanyl-D-glutamate + ADP + phosphate + H(+) [RHEA:16429]
Member: UDP-N-acetylglucosamine 1-carboxyvinyltransferase (EC 2.5.1.7). Genes: murA (DR871_011175, A0A482TP19)
  phosphoenolpyruvate + UDP-N-acetyl-alpha-D-glucosamine = UDP-N-acetyl-3-O-(1-carboxyvinyl)-alpha-D-glucosamine + phosphate [RHEA:18681]
Member: UDP-N-acetylmuramate--L-alanine ligase (EC 6.3.2.8). Genes: murC (DR871_001480, A0A482TKF4)
  UDP-N-acetyl-alpha-D-muramate + L-alanine + ATP = UDP-N-acetyl-alpha-D-muramoyl-L-alanine + ADP + phosphate + H(+) [RHEA:23372]
Member: UDP-N-acetylmuramoyl-L-alanyl-D-glutamate--2,6-diaminopimelate ligase (EC 6.3.2.13). Genes: murE (DR871_001505, A0A482TYX3)
  UDP-N-acetyl-alpha-D-muramoyl-L-alanyl-D-glutamate + meso-2,6-diaminopimelate + ATP = UDP-N-acetyl-alpha-D-muramoyl-L-alanyl-gamma-D-glutamyl-meso-2,6-diaminopimelate + ADP + phosphate + H(+) [RHEA:23676]
Member: peptidoglycan glycosyltransferase (EC 2.4.99.28). Genes: mtgA (DR871_002985, A0A482TN37)
  [GlcNAc-(1->4)-Mur2Ac(oyl-L-Ala-gamma-D-Glu-L-Lys-D-Ala-D-Ala)](n)-di-trans,octa-cis-undecaprenyl diphosphate + beta-D-GlcNAc-(1->4)-Mur2Ac(oyl-L-Ala-gamma-D-Glu-L-Lys-D-Ala-D-Ala)-di-trans,octa-cis-undecaprenyl diphosphate = [GlcNAc-(1->4)-Mur2Ac(oyl-L-Ala-gamma-D-Glu-L-Lys-D-Ala-D-Ala)](n+1)-di-trans,octa-cis-undecaprenyl diphosphate + di-trans,octa-cis-undecaprenyl diphosphate + H(+) [RHEA:23708]
Member: UDP-N-acetylmuramoyl-tripeptide--D-alanyl-D-alanine ligase (EC 6.3.2.10). Genes: murF (DR871_014540, A0A482TGW8)
  D-alanyl-D-alanine + UDP-N-acetyl-alpha-D-muramoyl-L-alanyl-gamma-D-glutamyl-meso-2,6-diaminopimelate + ATP = UDP-N-acetyl-alpha-D-muramoyl-L-alanyl-gamma-D-glutamyl-meso-2,6-diaminopimeloyl-D-alanyl-D-alanine + ADP + phosphate + H(+) [RHEA:28374]
Member: phospho-N-acetylmuramoyl-pentapeptide-transferase (EC 2.7.8.13). Genes: mraY (DR871_001500, A0A482TJ31)
  UDP-N-acetyl-alpha-D-muramoyl-L-alanyl-gamma-D-glutamyl-meso-2,6-diaminopimeloyl-D-alanyl-D-alanine + di-trans,octa-cis-undecaprenyl phosphate = di-trans,octa-cis-undecaprenyl diphospho-N-acetyl-alpha-D-muramoyl-L-alanyl-D-glutamyl-meso-2,6-diaminopimeloyl-D-alanyl-D-alanine + UMP [RHEA:28386]
Member: undecaprenyldiphospho-muramoylpentapeptide beta-N-acetylglucosaminyltransferase (EC 2.4.1.227). Genes: murG (DR871_001485, A0A482TXW2)
  di-trans,octa-cis-undecaprenyl diphospho-N-acetyl-alpha-D-muramoyl-L-alanyl-D-glutamyl-meso-2,6-diaminopimeloyl-D-alanyl-D-alanine + UDP-N-acetyl-alpha-D-glucosamine = di-trans,octa-cis-undecaprenyl diphospho-[N-acetyl-alpha-D-glucosaminyl-(1->4)]-N-acetyl-alpha-D-muramoyl-L-alanyl-D-glutamyl-meso-2,6-diaminopimeloyl-D-alanyl-D-alanine + UDP + H(+) [RHEA:31227]
Other members. Genes: DR871_005450 (A0A482TPR1), DR871_001680 (A0A482TUD8), DR871_005470 (A0A482U0D0)

Pathway: peptidoglycan biosynthesis (cell wall biogenesis) in Flavobacterium petrolei.
